FAD biosynthesis in Indolivaga macrotermitis

Class: Cofactor biosynthesis. Proteins placed by automatic annotation (unreviewed entries).

Sub-pathway: FAD from FMN
Step 1 of 1: FAD synthase (EC 2.7.7.2); riboflavin kinase (EC 2.7.1.26). Genes: SAMN05444362_11014 (A0A1M5EET8)
  FMN + ATP + H(+) = FAD + diphosphate [RHEA:17237]
  riboflavin + ATP = FMN + ADP + H(+) [RHEA:14357]
